Organism: Arabis alpina
Source: PlantRegMap
Method: promoter motif matches that lie in conserved elements or pass the FunTFBS conservation filter

Targets with a functional binding site (FunTFBS) (28):
AALP_AA3G211300, AALP_AA8G041000, AALP_AA1G257400, AALP_AA5G054200, AALP_AA1G218000, AALP_AA6G332200, AALP_AA3G133500, AALP_AA8G040900, AALP_AA3G060700, AALP_AA2G094700, AALP_AA8G113500, AALP_AA3G228700, AALP_AA3G178900, AALP_AA7G165800, AALP_AA5G123300, AALP_AA1G113000, AALP_AA4G194100, AALP_AA5G258700, AALP_AA5G017000, AALP_AA6G080700, AALP_AA6G144500, AALP_AA6G167000, AALP_AA4G194000, AALP_AA3G146000, AALP_AA3G026200,
AALP_AA8G378700, AALP_AA5G137800, AALP_AA1G089200

Targets with a motif in a conserved element (204):
AALP_AA6G311800 AALP_AA1G013900 AALP_AA3G047500 AALP_AA8G495700 AALP_AA4G257800 AALP_AA1G018400 AALP_AA2G111400 AALP_AA3G370700 AALP_AA2G047700 AALP_AA1G261600 AALP_AA3G030300 AALP_AA1G278200 AALP_AA1G036400 AALP_AA8G308500 AALP_AA6G234100 AALP_AA5G269400 AALP_AA8G092300 AALP_AA6G266800 AALP_AA1G227000 AALP_AA4G217000 AALP_AA1G091800 AALP_AA4G214600 AALP_AA3G113200 AALP_AA3G275600 AALP_AA4G096600
AALP_AA8G218900 AALP_AA6G269100 AALP_AA6G078600 AALP_AA4G118200 AALP_AAs69602U000700 AALP_AA5G239200 AALP_AA1G180700 AALP_AA3G360100 AALP_AA3G099900 AALP_AA8G095400 AALP_AA8G383400 AALP_AA3G172800 AALP_AA6G081200 AALP_AA8G149500 AALP_AA2G177400 AALP_AA5G217500 AALP_AA3G123400 AALP_AA3G076200 AALP_AA5G259300 AALP_AA2G221200 AALP_AA7G068700 AALP_AA2G063800 AALP_AA7G131400 AALP_AA3G256600 AALP_AA8G445200
AALP_AA8G058700 SPL4 AALP_AA1G180000 AALP_AA5G105400 AALP_AA2G216100 AALP_AA5G203600 AALP_AA4G214100 AALP_AAs59055U000200 AALP_AA1G176200 AALP_AA1G292400 AALP_AA6G309500 AALP_AA1G278300 AALP_AA3G056300 AALP_AA1G214400 AALP_AA5G277600 AALP_AA3G339800 AALP_AA3G358000 AALP_AA4G180000 AALP_AA6G301900 AALP_AA1G328500 AALP_AA4G112800 AALP_AAs66918U000700 AALP_AA1G086500 AALP_AA6G043800 AALP_AA1G086200
AALP_AA1G188500 AALP_AA3G366600 AALP_AA3G358800 AALP_AA1G120800 AALP_AA7G053600 AALP_AA5G005100 AALP_AA1G071100 AALP_AA7G251600 AALP_AA3G247200 AALP_AA3G113100 AALP_AA7G201200 AALP_AA8G172600 AALP_AA8G021600 AALP_AA8G405600 AALP_AA5G153100 AALP_AA2G150100 AALP_AA3G157600 AALP_AA3G198400 AALP_AA5G226700 AALP_AAs66093U000100 AALP_AA7G253900 AALP_AA3G298800 AALP_AA5G053700 AALP_AA4G258500 AALP_AA8G146500
AALP_AAs61025U000300 AALP_AA6G073500 AALP_AA7G257000 AALP_AA8G104200 AALP_AA1G046000 AALP_AA5G112700 AALP_AA5G216500 AALP_AA8G054700 AALP_AA3G064800 AALP_AA2G212000 AALP_AA8G340600 AALP_AA6G285300 AALP_AA2G170100 AALP_AA8G291600 AALP_AA6G281000 AALP_AA7G271600 AALP_AA8G340500 AALP_AA5G165300 AALP_AA1G158100 AALP_AA6G002400 AALP_AA7G141900 AALP_AA8G093400 AALP_AAs74908U000300 AALP_AAs61025U000200 AALP_AA4G108800
AALP_AA2G036600 AALP_AA4G046100 AALP_AA3G235000 AALP_AA2G190200 AALP_AA6G273300 AALP_AA3G287100 AALP_AA8G003300 AALP_AA1G045800 AALP_AA8G221300 AALP_AA5G280000 AALP_AA8G337600 AALP_AAs45999U000400 AALP_AA5G083100 AALP_AA7G004000 AALP_AA1G062200 AALP_AA4G218300 AALP_AA7G028900 AALP_AA7G056700 AALP_AA5G066900 AALP_AA2G121100 AALP_AA7G155000 AALP_AA3G080400 AALP_AA4G166200 AALP_AA3G089900 AALP_AA1G047600
AALP_AAs61025U000100 AALP_AA2G121800 AALP_AA3G339900 AALP_AA2G050300 AALP_AA2G135200 AALP_AAs48356U000100 AALP_AA4G018400 AALP_AA3G319800 AALP_AA3G003100 AALP_AA6G106500 AALP_AA7G176600 AALP_AA6G004300 AALP_AA6G272000 AALP_AA6G063200 AALP_AA6G209500 AALP_AA8G009600 AALP_AA5G202700 AALP_AA1G266300 AALP_AA7G072900 AALP_AAs43273U000100 AALP_AA1G230300 AALP_AA3G373000 AALP_AA7G181700 AALP_AA8G515300 AALP_AA8G403700
AALP_AAs60089U000200 AALP_AA8G165600 AALP_AA1G082700 AALP_AA2G126500 AALP_AA6G285400 AALP_AA7G116300 AALP_AA1G045900 AALP_AA3G276000 AALP_AA8G424400 AALP_AA8G122000 AALP_AA1G240800 AALP_AA1G263300 AALP_AA8G161300 AALP_AA3G031400 AALP_AA1G077800 AALP_AA1G285100 AALP_AA1G195300 AALP_AA8G124800 AALP_AA1G308300 AALP_AA3G342000 AALP_AA8G230700 AALP_AA3G137200 AALP_AA4G170100 AALP_AA5G145400 AALP_AA6G153100
AALP_AA2G052400 AALP_AA6G182000 AALP_AA1G219500 AALP_AA8G493500

Regulon: AALP_AA8G078300 targets
